Protein homeostasis > ubiquitin-proteasome system > ubiquitin-fold protein conjugation > Cullin-based ubiquitylation complexes > CUL4-DDB1 E3 ubiquitin ligase complexes > substrate adaptor activities > substrate adaptor (ABD1)
Manihot esculenta, MapMan bin assignment (MapMan store resource 540)

Identifier: 19.2.2.8.3.4.2
Parent bin: Protein homeostasis > ubiquitin-proteasome system > ubiquitin-fold protein conjugation > Cullin-based ubiquitylation complexes > CUL4-DDB1 E3 ubiquitin ligase complexes > substrate adaptor activities

Genes assigned to this bin (3):
- LOC110613422 (DDB1- and CUL4-associated factor 8)
- LOC110626683 (DDB1- and CUL4-associated factor 8)
- LOC110626928 (DDB1- and CUL4-associated factor 8)
